CTP biosynthesis via de novo pathway in Aerococcus agrisoli

Class: Pyrimidine metabolism. Proteins placed by automatic annotation (unreviewed entries).

Sub-pathway: UDP from UMP (UMPK route)
Step 1 of 1: UMP kinase (EC 2.7.4.22). Genes: pyrH (EF384_00960, A0A3N4HEY1)
  UMP + ATP = UDP + ADP [RHEA:24400]

Sub-pathway: CTP from UDP
Step 2 of 2: CTP synthase (glutamine hydrolyzing) (EC 6.3.4.2). Genes: pyrG (EF384_05920, A0A3N4GIP4)
  UTP + L-glutamine + ATP + H2O = CTP + L-glutamate + ADP + phosphate + 2 H(+) [RHEA:26426]
  UTP + NH4(+) + ATP = CTP + ADP + phosphate + 2 H(+) [RHEA:16597]
  L-glutamine + H2O = L-glutamate + NH4(+) [RHEA:15889]
